Organism: Alkalitalea saponilacus. Proteins placed by automatic annotation (unreviewed entries).

Sub-pathway: glycerone phosphate from L-rhamnose
Step 1 of 3: L-rhamnose isomerase (EC 5.3.1.14). Genes: rhaA (SAMN03080601_01392, A0A1T5EU64)
  L-rhamnopyranose = L-rhamnulose [RHEA:23160]

Pathway: L-rhamnose degradation (carbohydrate degradation) in Alkalitalea saponilacus.
